ATP-driven transport in Paracoccus aminophilus JCM 7686
Subsystem of EMBL GEMs Paracoccus aminophilus JCM 7686, a genome-scale metabolic model of Paracoccus aminophilus JCM 7686. It holds 3 reactions and 7 genes.
The model file names no subsystems; reactions are grouped by the subsystem or pathway that their identifiers have in BiGG, VMH, KEGG or MetaCyc, so a group may be only a fragment of its pathway.

1. L-arginine transport via ABC system (ARGabc), EC 3.6.3.21
   ATP [cytosol] + H2O [cytosol] + L-Arginine [extracellular space] => ADP [cytosol] + L-Arginine [cytosol] + H+ [cytosol] + Phosphate [cytosol]
   Genes: (WP_020950173.1 and WP_020952326.1 and WP_041528150.1) or (WP_020950694.1 and WP_020951407.1 and WP_020951408.1 and WP_020952876.1)

2. L-asparagine transport via ABC system (ASNabc)
   ATP [cytosol] + H2O [cytosol] + L-Asparagine [extracellular space] => ADP [cytosol] + L-Asparagine [cytosol] + H+ [cytosol] + Phosphate [cytosol]

3. L-lysine transport via ABC system (LYSabc), EC 3.6.3.21
   ATP [cytosol] + H2O [cytosol] + L-Lysine [extracellular space] => ADP [cytosol] + H+ [cytosol] + L-Lysine [cytosol] + Phosphate [cytosol]
   Genes: WP_020950694.1 and WP_020951407.1 and WP_020951408.1 and WP_020952876.1